Organism: Spirodela polyrhiza
Source: MapMan bin assignment (PLAZA 5.0)

Genes assigned to this bin (16):
Spipo0G0084400, Spipo20G0030400, Spipo20G0030700, Spipo20G0031500, Spipo20G0032300, Spipo20G0032400, Spipo21G0000600, Spipo28G0023900, Spipo28G0024100, Spipo28G0024200, Spipo28G0024300, Spipo2G0071100, Spipo3G0095800, Spipo4G0113600, Spipo7G0003600, Spipo7G0003700

MapMan bin: Protein modification > phosphorylation > TKL protein kinase superfamily > G-Lectin protein kinase families > protein kinase (SD-2)
Identifier: 18.4.1.24.2
Parent bin: Protein modification > phosphorylation > TKL protein kinase superfamily > G-Lectin protein kinase families
